Folate Metabolism in Desulfosporosinus youngiae DSM 17734
Subsystem of EMBL GEMs Desulfosporosinus youngiae DSM 17734, a genome-scale metabolic model of Desulfosporosinus youngiae DSM 17734. It holds 14 reactions and 16 genes.
The model file names no subsystems; reactions are grouped by the subsystem or pathway that their identifiers have in BiGG, VMH, KEGG or MetaCyc, so a group may be only a fragment of its pathway.

1. Formimidoyltransferase cyclodeaminase reversible, EC 4.3.1.4
   2 H+ + 5forthf c -> 5,10-Methenyltetrahydrofolate + Ammonium  (cytosol)

2. Methenyltetrahydrofolate cyclohydrolase, EC 3.5.4.9
   H2O + 5,10-Methenyltetrahydrofolate <-> 10-Formyltetrahydrofolate + H+  (cytosol)
   Genes: WP_007778033.1 or WP_007780025.1 or WP_007780028.1

3. Methylenetetrahydrofolate dehydrogenase (NADP), EC 1.5.1.5
   5,10-Methylenetetrahydrofolate + NADP+ <-> 5,10-Methenyltetrahydrofolate + NADPH  (cytosol)
   Genes: WP_007778033.1 or WP_007780025.1

4. Tetrahydrofolate aminomethyltransferase, EC 2.1.2.10
   H2O + 5,10-Methenyltetrahydrofolate -> 5-Formyltetrahydrofolate + H+  (cytosol)
   Genes: WP_007783132.1

5. 5 formethyltetrahydrofolate cyclo ligase, EC 6.3.3.2
   5-Formyltetrahydrofolate + ATP -> ADP + 5,10-Methenyltetrahydrofolate + Phosphate  (cytosol)
   Genes: WP_007779195.1

6. 5-Formyltetrahydrofolate, EC 2.1.2.5
   5-Formyltetrahydrofolate + L-Glutamate + H+ -> 5,6,7,8-Tetrahydrofolate + N-Formyl-L-glutamate  (cytosol)
   Genes: WP_007785601.1

7. Formate-tetrahydrofolate ligase, EC 6.3.4.3
   ATP + Formate + 5,6,7,8-Tetrahydrofolate -> 10-Formyltetrahydrofolate + ADP + Phosphate  (cytosol)
   Genes: WP_007778033.1 or WP_007778837.1 or WP_007780025.1

8. Formimidoyltransferase cyclodeaminase, EC 4.3.1.4
   L-Glutamate + 5forthf c <-> H+ + 5,6,7,8-Tetrahydrofolate + N-Formimidoyl-L-glutamate  (cytosol)
   Genes: WP_007785601.1

9. Glycine Cleavage System, EC 2.1.2.10
   Glycine + NAD+ + 5,6,7,8-Tetrahydrofolate -> CO2 + 5,10-Methylenetetrahydrofolate + NADH + Ammonium  (cytosol)
   Genes: WP_007785112.1 and WP_007786481.1 and WP_007786483.1 and WP_007786487.1 and WP_007786533.1

10. Methylenetetrahydrofolate dehydrogenase  NAD, EC 1.5.1.15
   5,10-Methylenetetrahydrofolate + NAD+ -> 5,10-Methenyltetrahydrofolate + NADH  (cytosol)
   Genes: WP_007780025.1

11. 5 10 methylenetetrahydrofolatereductase  NADPH, EC 1.5.1.20
   2 H+ + 5,10-Methylenetetrahydrofolate + NADPH -> 5-Methyltetrahydrofolate + NADP+  (cytosol)
   Genes: WP_007781596.1

12. Glycolaldehyde dehydrogenase, EC 1.2.1.21
   Glycolaldehyde + H2O + NAD+ -> Glycolate + 2 H+ + NADH  (cytosol)
   Genes: WP_007785289.1

13. 2-amino-4-hydroxy-6-hydroxymethyldihydropteridine diphosphokinase
   ATP + 2 Amino 4 hydroxy 6 hydroxymethyl 7 8 dihydropteridine -> AMP + H+ + 2 Amino 4 hydroxy 6 hydroxymethyl 7 8 dihydropteridine diphosphate  (cytosol)
   Genes: WP_007778060.1

14. Dihydropteroate synthase, EC 2.5.1.15
   4-Aminobenzoate + 2 Amino 4 hydroxy 6 hydroxymethyl 7 8 dihydropteridine diphosphate -> Dihydropteroate + Diphosphate  (cytosol)
   Genes: WP_007778054.1

Genes: WP_007778054.1, WP_007779195.1, WP_007778033.1, WP_007778837.1, WP_007780025.1, WP_007785289.1, WP_007785601.1, WP_007785112.1, WP_007786481.1, WP_007786483.1, WP_007786487.1, WP_007786533.1, WP_007778060.1, WP_007780028.1, WP_007781596.1, WP_007783132.1